One subsystem of 2583377.4 (emmamglass/ProbioticsAndWomensHealth), a genome-scale metabolic model of Saccharibacillus brassicae: 32 reactions and 49 genes.
The model file names no subsystems; reactions are grouped by the subsystem or pathway that their identifiers have in BiGG, VMH, KEGG or MetaCyc, so a group may be only a fragment of its pathway.
The model names genes by KEGG entries, such as saca:FFV09_16890. These are probably homologs, not this organism's own genes.

1. L-Serine hydro-lyase (deaminating), EC 4.3.1.17
   L-Serine <-> Dehydroalanine + H2O  (cytosol)
   Genes: saca:FFV09_16890 or saca:FFV09_16885

2. (R)-2-hydroxyacid:NAD+ oxidoreductase, EC 1.1.1.272, 1.1.1.337
   (2R)-3-Sulfolactate + NAD <-> 3-Sulfopyruvate + NADH + H+  (cytosol)
   Genes: saca:FFV09_18010

3. L-Cysteate:2-oxoglutarate aminotransferase, EC 2.6.1.1
   L-Cysteate + 2-Oxoglutarate <-> L-Glutamate + 3-Sulfopyruvate  (cytosol)
   Genes: tphg:FUT81_09625

4. 3-Sulfino-L-Alanine:2-Oxoglutarate Aminotransferase, EC 2.6.1.1
   3-Sulfinoalanine + 2-Oxoglutarate <-> 3-Sulfinopyruvate + L-Glutamate  (cytosol)
   Genes: tphg:FUT81_09625

5. CGT, EC 2.6.1.1, 2.6.1.3
   L-Glutamate + Mercaptopyruvate <-> 2-Oxoglutarate + L-Cysteine  (cytosol)
   Genes: tphg:FUT81_09625

6. 2-keto-4-methylthiobutyrate transamination, EC 2.6.1.5, 2.6.1.57
   4-methylthio 2-oxobutyrate + L-Glutamate <-> 2-Oxoglutarate + L-Methionine  (cytosol)
   Genes: mdv:C5Q96_00430

7. Methionine Adenosyltransferase, EC 2.5.1.6
   H2O + ATP + L-Methionine -> S-Adenosyl-L-methionine + Phosphate + PPi + H+  (cytosol)
   Genes: saca:FFV09_08385

8. S-Adenosyl-L-methionine:L-homocysteine S-methyltransferase, EC 2.1.1.10
   S-Adenosyl-L-methionine + Homocysteine -> S-Adenosyl-homocysteine + L-Methionine + H+  (cytosol)
   Genes: saca:FFV09_07340

9. DNA (cytosine-5-)-methyltransferase, EC 2.1.1.37
   DNA cytosine + S-Adenosyl-L-methionine <-> DNA 5-methylcytosine + S-Adenosyl-homocysteine + H+  (cytosol)
   Genes: saca:FFV09_15905 or ank:AnaeK_3948 or dit:C3V38_08255 or saca:FFV09_23025 or lacy:A4V08_36645

10. S-Adenosyl-L-homocysteine homocysteinylribohydrolase, EC 3.2.2.9
   H2O + S-Adenosyl-homocysteine <-> S-Ribosylhomocysteine + Adenine  (cytosol)
   Genes: rce:RC1_0642 or saca:FFV09_02070 or bagr:BA6348_10110

11. S-Methyl-5'-Thioadenosine:Phosphate S-Methyl-5-Thio-Alpha-D-Ribosyl-Transferase, EC 2.4.2.28
   methylthioribose-1-phosphate + Adenine -> 5-Methylthioadenosine + Phosphate  (cytosol)
   Genes: tmr:Tmar_1098 or thep:DYI95_005460 or thef:E1B22_09150

12. 5'-methylthioadenosine nucleosidase, EC 3.2.2.16, 3.2.2.9
   H2O + 5-Methylthioadenosine <-> 5-Methylthio-D-ribose + Adenine  (cytosol)
   Genes: rce:RC1_0642 or saca:FFV09_02070 or bagr:BA6348_10110

13. Putrescine Aminopropyltransferase, EC 2.5.1.16
   S-Adenosylmethioninamine + Putrescine <-> H+ + 5-Methylthioadenosine + Spermidine  (cytosol)
   Genes: saca:FFV09_14580

14. S-Adenosylmethioninamine:Spermidine 3-Aminopropyltransferase, EC 2.5.1.16, 2.5.1.22
   Spermine + H+ + 5-Methylthioadenosine <-> Spermidine + S-Adenosylmethioninamine  (cytosol)
   Genes: saca:FFV09_14580

15. ADENOSYLHOMOCYSTEINASE-RXN, EC 3.3.1.1
   H2O + S-Adenosyl-homocysteine <-> Homocysteine + Adenosine  (cytosol)
   Genes: saca:FFV09_02825

16. 5-Methyltetrahydropteroyltriglutamate---Homocysteine S-Methyltransferase, EC 2.1.1.14
   Homocysteine + 5-Methyltetrahydropteroyltri-L-glutamate -> L-Methionine + Tetrahydropteroyltri-L-glutamate  (cytosol)
   Genes: saca:FFV09_11485 or saca:FFV09_21060 or saca:FFV09_21065 or saca:FFV09_23365 or saca:FFV09_10355

17. 5-Methyltetrahydrofolate:L-homocysteine S-methyltransferase, EC 2.1.1.13
   Homocysteine + 5-Methyltetrahydrofolate <-> L-Methionine + Tetrahydrofolate  (cytosol)
   Genes: daa:AKL17_2636

18. L-methionine:oxidized-thioredoxin S-oxidoreductase, EC 1.8.4.13, 1.8.4.14
   H2O + L-Methionine + trdox <-> L-Methionine S-oxide + trdrd  (cytosol)
   Genes: saca:FFV09_13905

19. L-Cysteine Hydrogen-Sulfide-Lyase (Deaminating; Pyruvate-Forming), EC 4.1.99.1, 4.4.1.1, 4.4.1.28
   H2O + L-Cysteine -> NH3 + Pyruvate + H+ + H2S  (cytosol)
   Genes: saca:FFV09_17670 or saca:FFV09_15365 or fpe:Ferpe_0257 or fno:Fnod_0217 or tta:Theth_1508

20. L-Cystine L-Cysteine-Lyase (Deaminating), EC 4.4.1.1, 4.4.1.8
   L-Cystine + H2O <-> Thiocysteine + NH3 + Pyruvate  (cytosol)
   Genes: saca:FFV09_17670 or saca:FFV09_15365 or fpe:Ferpe_0257 or fno:Fnod_0217 or tta:Theth_1508

21. 3-Mercaptopyruvate:cyanide sulfurtransferase, EC 2.8.1.2
   Sulfite + Mercaptopyruvate <-> Pyruvate + H2S2O3  (cytosol)
   Genes: ipo:Ilyop_2771 or saca:FFV09_04975

22. O-Acetyl-L-Homoserine:Hydrogen Sulfide S-(3-Amino-3-Carboxypropyl)Transferase, EC 2.5.1.49, 4.2.99.10
   H2S + O-Acetyl-L-homoserine -> Acetate + Homocysteine  (cytosol)
   Genes: saca:FFV09_07145 or mgy:MGMSRv2__0393

23. Cysteine Synthase, EC 2.5.1.47, 2.5.1.65
   H2S + O-Acetyl-L-serine -> Acetate + L-Cysteine  (cytosol)
   Genes: saca:FFV09_10880 or sesp:BN6_39490 or pfla:Pflav_073950 or bok:DM82_5198 or saca:FFV09_20670

24. O-Acetyl-L-Homoserine Succinate-Lyase (Adding Cysteine), EC 2.5.1.48
   L-Cysteine + O-Acetyl-L-homoserine -> Acetate + H+ + Cystathionine  (cytosol)
   Genes: pbj:VN24_07060 or saca:FFV09_17665

25. O-Succinylhomoserine (Thiol)-Lyase, EC 2.5.1.48, 4.2.99.9
   L-Cysteine + O-Succinyl-L-homoserine -> Succinate + H+ + (2R)-2-azaniumyl-4-{[(2R)-2-azaniumyl-2-carboxylatoethyl]sulfanyl}butanoate  (cytosol)
   Genes: pbj:VN24_07060 or saca:FFV09_17665

26. Beta-cystathionase, EC 4.4.1.8
   (2R)-2-azaniumyl-4-{[(2R)-2-azaniumyl-2-carboxylatoethyl]sulfanyl}butanoate + H2O -> NH3 + Pyruvate + Homocysteine  (cytosol)
   Genes: saca:FFV09_17670 or saca:FFV09_15365 or fpe:Ferpe_0257 or fno:Fnod_0217 or tta:Theth_1508

27. Homoserine O-Succinyltransferase, EC 2.3.1.46
   Succinyl-CoA + L-Homoserine -> O-Succinyl-L-homoserine + CoA  (cytosol)
   Genes: saca:FFV09_14480 or saca:FFV09_17660

28. METBALT-RXN, EC 2.5.1.48, 4.3.1.-
   H2O + O-Succinyl-L-homoserine -> NH3 + Succinate + H+ + 2-Oxobutyrate  (cytosol)
   Genes: pbj:VN24_07060 or saca:FFV09_17665

29. Acetyl-CoA:L-homoserine O-acetyltransferase, EC 2.3.1.31
   Acetyl-CoA + L-Homoserine -> CoA + O-Acetyl-L-homoserine  (cytosol)
   Genes: saca:FFV09_14480 or saca:FFV09_17660

30. 3-Mercaptolactate:NAD+ oxidoreductase, EC 1.1.1.27
   3-Mercaptolactate + NAD <-> Mercaptopyruvate + NADH + H+  (cytosol)
   Genes: saca:FFV09_13330 or saca:FFV09_22120

31. Serine Acetyltransferase, EC 2.3.1.30
   Acetyl-CoA + L-Serine <-> CoA + O-Acetyl-L-serine  (cytosol)
   Genes: saca:FFV09_07810

32. 5-Methylthio-5-deoxy-D-ribose-1-phosphate ketol-isomerase, EC 5.3.1.23
   methylthioribose-1-phosphate <-> methylthioribulose-1-phosphate  (cytosol)
   Genes: aae:aq_2114

Subsystem: Cysteine and methionine metabolism